EMBL GEMs Pontibacillus halophilus JSM 076056 DSM 19796: Fatty acid synthesis
Organism: Pontibacillus halophilus JSM 076056 DSM 19796
3 reactions and 2 genes.
The model file names no subsystems; reactions are grouped by the subsystem or pathway that their identifiers have in BiGG, VMH, KEGG or MetaCyc, so a group may be only a fragment of its pathway.

1. B-ketoacyl synthetase (octadecanoate), EC 2.3.1.41
   Acetyl-CoA + 23 H+ + 8 Malonyl-CoA + 16 NADPH → 8 CO2 + 9 CoA + 7 H2O + 16 NADP+ + Octadecanoate (n-C18:0)  (cytosol)
   Genes: WP_026800203.1 and WP_026800204.1

2. B-ketoacyl synthetase (n-C18:1)
   Acetyl-CoA + 22 H+ + 8 Malonyl-CoA + 15 NADPH → 8 CO2 + 9 CoA + 7 H2O + 15 NADP+ + Octadecenoate (n-C18:1)  (cytosol)
   Genes: WP_026800203.1 and WP_026800204.1

3. B-ketoacyl synthetase (n-C16:1)
   Acetyl-CoA + 19 H+ + 7 Malonyl-CoA + 13 NADPH → 7 CO2 + 8 CoA + 6 H2O + Hexadecenoate (n-C16:1) + 13 NADP+  (cytosol)
   Genes: WP_026800203.1 and WP_026800204.1